Glycolysis in Sphingomonas yantingensis

Class: Carbohydrate degradation. Proteins placed by automatic annotation (unreviewed entries).

Sub-pathway: D-glyceraldehyde 3-phosphate and glycerone phosphate from D-glucose
Step 2 of 4: glucose-6-phosphate isomerase (EC 5.3.1.9). Genes: pgi (FHR19_000564, A0A7W9AMK7)
  alpha-D-glucose 6-phosphate = beta-D-fructose 6-phosphate [RHEA:11816]

Sub-pathway: D-glyceraldehyde 3-phosphate from glycerone phosphate
Step 1 of 1: triose-phosphate isomerase (EC 5.3.1.1). Genes: FHR19_002265 (A0A7W9EJC4)
  D-glyceraldehyde 3-phosphate = dihydroxyacetone phosphate [RHEA:18585]

Sub-pathway: pyruvate from D-glyceraldehyde 3-phosphate
Step 2 of 5: phosphoglycerate kinase (EC 2.7.2.3). Genes: pgk (FHR19_000447, A0A7W9EGG6)
  (2R)-3-phosphoglycerate + ATP = (2R)-3-phospho-glyceroyl phosphate + ADP [RHEA:14801]
Step 3 of 5: phosphoglycerate mutase (2,3-diphosphoglycerate-dependent) (EC 5.4.2.11); phosphoglycerate mutase (2,3-diphosphoglycerate-independent) (EC 5.4.2.12). Genes: gpmA (FHR19_001321, A0A7W9APF1)
  (2R)-2-phosphoglycerate = (2R)-3-phosphoglycerate [RHEA:15901]
Step 4 of 5: phosphopyruvate hydratase (EC 4.2.1.11). Genes: eno (FHR19_003039, A0A7W9EIY1)
  (2R)-2-phosphoglycerate = phosphoenolpyruvate + H2O [RHEA:10164]
Step 5 of 5: pyruvate kinase (EC 2.7.1.40). Genes: FHR19_000236 (A0A7W9AMD3)
  pyruvate + ATP = phosphoenolpyruvate + ADP + H(+) [RHEA:18157]

Not placed at a step:
Other members. Genes: FHR19_000527 (A0A7W9AMH4)
